Inorganic Ion Transport and Metabolism in Oceanibaculum indicum P24
Subsystem of EMBL GEMs Oceanibaculum indicum P24, a genome-scale metabolic model of Oceanibaculum indicum P24. It holds 38 reactions and 34 genes.
The model file names no subsystems; reactions are grouped by the subsystem or pathway that their identifiers have in BiGG, VMH, KEGG or MetaCyc, so a group may be only a fragment of its pathway.

1. Calcium / sodium antiporter (1:1)
   Calcium [cytosol] + Sodium [periplasm] <=> Sodium [cytosol] + Calcium [periplasm]
   Genes: WP_008942757.1 or WP_008945511.1

2. Chloride transport out via proton antiport (2:1) (periplasm)
   H+ [cytosol] + 2 Chloride [periplasm] => 2 Chloride [cytosol] + H+ [periplasm]
   Genes: WP_008943859.1

3. Cuprous Oxidase (Cu+1), EC 1.16.3
   4 Cu+ + 4 H+ + O2 => 4 Cu2+ + 2 H2O  (periplasm)
   Genes: WP_008943009.1 or WP_008946280.1

4. Copper transport in via permease (no H+)
   Cu2+ [periplasm] => Cu2+ [cytosol]
   Genes: WP_008944302.1

5. Copper (Cu+2) ABC transporter (periplasm), EC 3.6.3.4
   ATP [cytosol] + Cu2+ [cytosol] + H2O [cytosol] => ADP [cytosol] + H+ [cytosol] + Phosphate [cytosol] + Cu2+ [periplasm]
   Genes: WP_008944199.1

6. FMNH2-dependent monooxygenase (methanesulfonate), EC 1.14.14.5
   Reduced FMN + Methanesulfonate + O2 => Formaldehyde + FMN + H+ + H2O + Sulfite  (cytosol)

7. Fe-enterobactin transport via ABC system (periplasm), EC 3.6.3.34
   ATP [cytosol] + H2O [cytosol] + Fe-enterobactin [periplasm] => ADP [cytosol] + Fe-enterobactin [cytosol] + H+ [cytosol] + Phosphate [cytosol]

8. Fe-enterobactin reduction (Fe(III)-unloading)
   2 Fe-enterobactin + Reduced riboflavin => 2 Enterochelin + 2 Fe2+ + 2 H+ + Riboflavin  (cytosol)

9. Iron (Fe+2) transport out via proton antiport (periplasm)
   Fe2+ [cytosol] + H+ [periplasm] => H+ [cytosol] + Fe2+ [periplasm]
   Genes: WP_008942722.1

10. Iron (II) transport via ABC system (periplasm)
   ATP [cytosol] + H2O [cytosol] + Fe2+ [periplasm] => ADP [cytosol] + Fe2+ [cytosol] + H+ [cytosol] + Phosphate [cytosol]
   Genes: WP_008944362.1 or WP_008944756.1

11. Iron (+2) transport in via permease (no H+)
   Fe2+ [periplasm] => Fe2+ [cytosol]
   Genes: WP_008944302.1

12. Ferroxidase, EC 1.16.3.1
   4 Fe2+ + 4 H+ + O2 => 4 Fe3+ + 2 H2O  (periplasm)
   Genes: WP_008943009.1 or WP_008946280.1

13. Iron (III) transport via ABC system (periplasm to cytoplasm), EC 3.6.3.30
   ATP [cytosol] + H2O [cytosol] + Fe3+ [periplasm] => ADP [cytosol] + Fe3+ [cytosol] + H+ [cytosol] + Phosphate [cytosol]
   Genes: WP_008943714.1 and WP_008943715.1 and WP_083859688.1

14. Enterochelin transport (secretion periplasm)
   Enterochelin [periplasm] + H+ [periplasm] => H+ [cytosol] + Enterochelin [extracellular space]
   Genes: WP_083859562.1

15. Mercury (Hg+2) transport out via proton antiport (periplasm)
   Hg2+ [cytosol] + H+ [periplasm] => H+ [cytosol] + Hg2+ [periplasm]
   Genes: WP_008942722.1

16. Molybdate transport via ABC system (periplasm), EC 3.6.3.29
   ATP [cytosol] + H2O [cytosol] + Molybdate [periplasm] => ADP [cytosol] + H+ [cytosol] + Molybdate [cytosol] + Phosphate [cytosol]
   Genes: WP_008946018.1 and WP_008946019.1 and WP_008946020.1

17. Sodium transport out via proton antiport (cytoplasm to periplasm)
   Sodium [cytosol] + H+ [periplasm] => H+ [cytosol] + Sodium [periplasm]
   Genes: WP_008942689.1 or WP_008944315.1 or WP_008945726.1

18. Ammonia reversible transport (periplasm)
   Ammonium [periplasm] <=> Ammonium [cytosol]
   Genes: none (spontaneous)

19. Nickle (Ni+2) transport out via proton antiport (periplasm)
   Nickel [cytosol] + H+ [periplasm] => H+ [cytosol] + Nickel [periplasm]
   Genes: WP_008942722.1 or WP_008942837.1

20. Nitrate transport in via nitrite antiport (periplasm)
   Nitrite [cytosol] + Nitrate [periplasm] => Nitrate [cytosol] + Nitrite [periplasm]
   Genes: WP_008942912.1

21. O2 transport via diffusion (periplasm)
   O2 [periplasm] <=> O2 [cytosol]
   Genes: none (spontaneous)

22. Phosphate transport via ABC system (uptake, periplasm), EC 3.6.3.27
   ATP [cytosol] + H2O [cytosol] + Phosphate [periplasm] => ADP [cytosol] + H+ [cytosol] + 2 Phosphate [cytosol]
   Genes: WP_008944457.1 and WP_008944458.1 and WP_008944459.1 and WP_008944460.1

23. Salmochelin S4 Fe III transport via ABC system periplasm
   ATP [cytosol] + H2O [cytosol] + Salmochelin-S4-Fe-III [periplasm] => ADP [cytosol] + H+ [cytosol] + Phosphate [cytosol] + Salmochelin-S4-Fe-III [cytosol]

24. Salmochelin S4 Fe III reduction Fe III unloading
   Reduced riboflavin + 2 Salmochelin-S4-Fe-III => 2 Fe2+ + 2 H+ + Riboflavin + 2 Salmochelin-S4  (cytosol)

25. Salmochelin S4 transport secretion periplasm
   H+ [periplasm] + Salmochelin-S4 [periplasm] => H+ [cytosol] + Salmochelin-S4 [extracellular space]

26. Sulfate transport in via proton symport (periplasm to cytoplasm)
   H+ [periplasm] + Sulfate [periplasm] => H+ [cytosol] + Sulfate [cytosol]
   Genes: WP_008945127.1

27. Sulfate transport via ABC system (periplasm), EC 3.6.3.25
   ATP [cytosol] + H2O [cytosol] + Sulfate [periplasm] => ADP [cytosol] + H+ [cytosol] + Phosphate [cytosol] + Sulfate [cytosol]
   Genes: WP_008946018.1 and WP_008946019.1 and WP_008946020.1

28. Cadmium (Cd+2) transport out via proton antiport (periplasm)
   Cadmium [cytosol] + H+ [periplasm] => H+ [cytosol] + Cadmium [periplasm]
   Genes: WP_008942722.1 or WP_008942837.1

29. Cadmium (+2) transport in via permease (no H+)
   Cadmium [periplasm] => Cadmium [cytosol]
   Genes: WP_008944302.1

30. Cobalt (Co+2) transport out via proton antiport (periplasm)
   Co2+ [cytosol] + H+ [periplasm] => H+ [cytosol] + Co2+ [periplasm]
   Genes: WP_008942722.1 or WP_008942837.1

31. Cobalt transport in via permease (no H+)
   Co2+ [periplasm] => Co2+ [cytosol]
   Genes: WP_008944302.1

32. Potassium transport in via proton symport (periplasm)
   H+ [periplasm] + Potassium [periplasm] => H+ [cytosol] + Potassium [cytosol]
   Genes: WP_008943574.1 or (WP_008943574.1 and WP_051013140.1)

33. Potassium transport out via proton antiport (periplasm)
   Potassium [cytosol] + H+ [periplasm] => H+ [cytosol] + Potassium [periplasm]
   Genes: WP_008944315.1 or WP_008944449.1 or WP_008945726.1 or WP_040707866.1

34. Manganese (Mn+2) transport out via proton antiport (periplasm)
   Mn2+ [cytosol] + H+ [periplasm] => H+ [cytosol] + Mn2+ [periplasm]
   Genes: WP_008942722.1 or WP_008942837.1

35. Manganese transport in via permease (no H+)
   Mn2+ [periplasm] => Mn2+ [cytosol]
   Genes: WP_008944302.1

36. Zinc (Zn+2) transport out via proton antiport (periplasm)
   Zinc [cytosol] + H+ [periplasm] => H+ [cytosol] + Zinc [periplasm]
   Genes: WP_008942722.1 or WP_008942837.1

37. Zinc transport in via permease (no H+)
   Zinc [periplasm] => Zinc [cytosol]
   Genes: WP_008944302.1

38. Zinc (Zn+2) transport via ABC system (periplasm), EC 3.6.3.5
   ATP [cytosol] + H2O [cytosol] + Zinc [periplasm] => ADP [cytosol] + H+ [cytosol] + Phosphate [cytosol] + Zinc [cytosol]
   Genes: WP_008943694.1 and WP_040706688.1 and WP_083859560.1

Genes: WP_008942757.1, WP_008945511.1, WP_008942722.1, WP_008942837.1, WP_008944302.1, WP_008943859.1, WP_008943009.1, WP_008946280.1, WP_008944199.1, WP_008944362.1, WP_008944756.1, WP_008943714.1, WP_008943715.1, WP_083859688.1, WP_083859562.1, WP_008943574.1, WP_051013140.1, WP_008944315.1, WP_008944449.1, WP_008945726.1, WP_040707866.1, WP_008946018.1, WP_008946019.1, WP_008946020.1, WP_008942689.1, WP_008942912.1, WP_008944457.1, WP_008944458.1, WP_008944459.1, WP_008944460.1, WP_008945127.1, WP_008943694.1, WP_040706688.1, WP_083859560.1